# Starch and sucrose metabolism - Facklamia hominis
KEGG pathway fhm00500
Organism: Facklamia hominis (Prokaryotes > Bacteria > Bacilli > Facklamia)
The steps and any description are KEGG's general ones. This genome's genes are matched to them by orthology.
Class: Metabolism > Carbohydrate metabolism

## Glycogen biosynthesis, glucose-1P => glycogen/starch (module M00854, complete in this genome)
1. D-Glucose 1-phosphate => UDP-glucose. UTP + D-Glucose 1-phosphate <=> Diphosphate + UDP-glucose (R00289, EC 2.7.7.9). Catalysed by UTP--glucose-1-phosphate uridylyltransferase: galU (R0V13_04960), R0V13_04965.
2. UDP-glucose => Amylose. Reaction R00292. No gene is listed for this step.
3. From the substrate of step 1: D-Glucose 1-phosphate => ADP-glucose. ATP + D-Glucose 1-phosphate <=> Diphosphate + ADP-glucose (R00948, EC 2.7.7.27). Catalysed by glucose-1-phosphate adenylyltransferase: R0V13_02615, glgD (R0V13_02620).
4. ADP-glucose => Amylose. ADP-glucose + Amylose <=> ADP + Amylose (R02421, EC 2.4.1.21). Catalysed by starch synthase: glgA (R0V13_02625).
5. Amylose <=> Starch (R02110, EC 2.4.1.18). Catalysed by 1,4-alpha-glucan branching enzyme: glgB (R0V13_02610).

## Glycogen degradation, glycogen => glucose-6P (module M00855, partly present)
1. Starch => D-Glucose 1-phosphate. Starch + Orthophosphate <=> Amylose + D-Glucose 1-phosphate (R02111, EC 2.4.1.1). Catalysed by glycogen phosphorylase: R0V13_06105.
2. D-Glucose 1-phosphate <=> D-Glucose 6-phosphate (R08639, EC 5.4.2.2). Catalysed by phosphoglucomutase: R0V13_10075.

## Further reactions
- Cellobiose => 6-Phospho-beta-D-glucosyl-(1,4)-D-glucose. Protein N(pi)-phospho-L-histidine + Cellobiose <=> Protein histidine + 6-Phospho-beta-D-glucosyl-(1,4)-D-glucose (R11172, EC 2.7.1.205). Catalysed by cellobiose PTS system EIIA component: R0V13_10125; cellobiose PTS system EIIB component: R0V13_10130.

## Modules complete in this genome
- Glycogen biosynthesis, glucose-1P => glycogen/starch (M00854)
